Isopentenyl diphosphate biosynthesis via DXP pathway in Nocardia veterana

Class: Isoprenoid biosynthesis. Proteins placed by automatic annotation (unreviewed entries).

Sub-pathway: isopentenyl diphosphate from 1-deoxy-D-xylulose 5-phosphate
Step 1 of 6: 1-deoxy-D-xylulose-5-phosphate reductoisomerase (EC 1.1.1.267). Genes: dxr (HGA07_04295, A0A7X6LUQ3)
  2-C-methyl-D-erythritol 4-phosphate + NADP(+) = 1-deoxy-D-xylulose 5-phosphate + NADPH + H(+) [RHEA:13717]
Step 2 of 6: 2-C-methyl-D-erythritol 4-phosphate cytidylyltransferase (EC 2.7.7.60). Genes: ispD (HGA07_01595, A0A7X6LTJ8)
  2-C-methyl-D-erythritol 4-phosphate + CTP + H(+) = 4-CDP-2-C-methyl-D-erythritol + diphosphate [RHEA:13429]
Step 3 of 6: 4-(cytidine 5'-diphospho)-2-C-methyl-D-erythritol kinase (EC 2.7.1.148). Genes: ispE (HGA07_23950, A0A7X6M3R3)
  4-CDP-2-C-methyl-D-erythritol + ATP = 4-CDP-2-C-methyl-D-erythritol 2-phosphate + ADP + H(+) [RHEA:18437]
Step 4 of 6: 2-C-methyl-D-erythritol 2,4-cyclodiphosphate synthase (EC 4.6.1.12). Genes: ispF (HGA07_01600, A0A7X6RGC2)
  4-CDP-2-C-methyl-D-erythritol 2-phosphate = 2-C-methyl-D-erythritol 2,4-cyclic diphosphate + CMP [RHEA:23864]
Step 5 of 6: (E)-4-hydroxy-3-methylbut-2-enyl-diphosphate synthase (flavodoxin) (EC 1.17.7.3). Genes: ispG (HGA07_04305, A0A7X6RGE7)
  (2E)-4-hydroxy-3-methylbut-2-enyl diphosphate + oxidized [flavodoxin] + H2O + 2 H(+) = 2-C-methyl-D-erythritol 2,4-cyclic diphosphate + reduced [flavodoxin] [RHEA:43604]
Step 6 of 6: 4-hydroxy-3-methylbut-2-enyl diphosphate reductase (EC 1.17.7.4). Genes: ispH (HGA07_18980, A0A7X6M0S0)
  isopentenyl diphosphate + 2 oxidized [2Fe-2S]-[ferredoxin] + H2O = (2E)-4-hydroxy-3-methylbut-2-enyl diphosphate + 2 reduced [2Fe-2S]-[ferredoxin] + 2 H(+) [RHEA:24488]
  dimethylallyl diphosphate + 2 oxidized [2Fe-2S]-[ferredoxin] + H2O = (2E)-4-hydroxy-3-methylbut-2-enyl diphosphate + 2 reduced [2Fe-2S]-[ferredoxin] + 2 H(+) [RHEA:24825]
Step 6 of 6: 4-hydroxy-3-methylbut-2-enyl diphosphate reductase (EC 1.17.7.4). Genes: ispH (HGA07_04220, A0A7X6LUN8)
  dimethylallyl diphosphate + 2 oxidized [2Fe-2S]-[ferredoxin] + H2O = (2E)-4-hydroxy-3-methylbut-2-enyl diphosphate + 2 reduced [2Fe-2S]-[ferredoxin] + 2 H(+) [RHEA:24825]
  isopentenyl diphosphate + 2 oxidized [2Fe-2S]-[ferredoxin] + H2O = (2E)-4-hydroxy-3-methylbut-2-enyl diphosphate + 2 reduced [2Fe-2S]-[ferredoxin] + 2 H(+) [RHEA:24488]
